Organism: Aquamicrobium defluvii. Proteins placed by automatic annotation (unreviewed entries).

Sub-pathway: 2-amino-4-hydroxy-6-hydroxymethyl-7,8-dihydropteridine diphosphate from 7,8-dihydroneopterin triphosphate
Step 3 of 4: dihydroneopterin aldolase (EC 4.1.2.25). Genes: DES43_13410 (A0A011U6I4)
  7,8-dihydroneopterin = 6-hydroxymethyl-7,8-dihydropterin + glycolaldehyde [RHEA:10540]

Sub-pathway: 7,8-dihydrofolate from 2-amino-4-hydroxy-6-hydroxymethyl-7,8-dihydropteridine diphosphate and 4-aminobenzoate
Step 1 of 2: dihydropteroate synthase (EC 2.5.1.15). Genes: DES43_1349 (A0A4V3DJX0)
  (7,8-dihydropterin-6-yl)methyl diphosphate + 4-aminobenzoate = 7,8-dihydropteroate + diphosphate [RHEA:19949]
Step 2 of 2: tetrahydrofolate synthase (EC 6.3.2.17). Genes: DES43_12147 (A0A011TCV8)
  (6S)-5,6,7,8-tetrahydrofolyl-(gamma-L-Glu)(n) + L-glutamate + ATP = (6S)-5,6,7,8-tetrahydrofolyl-(gamma-L-Glu)(n+1) + ADP + phosphate + H(+) [RHEA:10580]

Sub-pathway: 5,6,7,8-tetrahydrofolate from 7,8-dihydrofolate
Step 1 of 1: dihydrofolate reductase (EC 1.5.1.3). Genes: DES43_10165 (A0A011UVV1)
  (6S)-5,6,7,8-tetrahydrofolate + NADP(+) = 7,8-dihydrofolate + NADPH + H(+) [RHEA:15009]

Not placed at a step:
Other members. Genes: DES43_13411 (A0A011TCW4)

Pathway: tetrahydrofolate biosynthesis (cofactor biosynthesis) in Aquamicrobium defluvii.
